# Glutathione metabolism - Gordonia phthalatica
KEGG pathway goq00480
Organism: Gordonia phthalatica (Prokaryotes > Bacteria > Actinomycetota > Gordonia)
Projected from a reference pathway through KEGG orthologs, so not all of it need apply to this organism.
Only part of this genome's gene assignments is listed here.
Class: Metabolism > Metabolism of other amino acids

Reactions
L-Glutamate => gamma-L-Glutamyl-L-cysteine. ATP + L-Glutamate + L-Cysteine <=> ADP + Orthophosphate + gamma-L-Glutamyl-L-cysteine (R00894, EC 6.3.2.2). Catalysed by glutamate---cysteine ligase / carboxylate-amine ligase: ACH46_02350.
5-Oxoproline => L-Glutamate. ATP + 5-Oxoproline + 2 H2O <=> ADP + Orthophosphate + L-Glutamate (R00251, EC 3.5.2.9). Catalysed by 5-oxoprolinase (ATP-hydrolysing) subunit A: ACH46_17220.
NADP+ => NADPH. beta-D-Glucose 6-phosphate + NADP+ <=> D-Glucono-1,5-lactone 6-phosphate + NADPH + H+ (R02736, EC 1.1.1.363, 1.1.1.49). Catalysed by glucose-6-phosphate 1-dehydrogenase: ACH46_10080.
